# Arginine biosynthesis - Carex rostrata (bottle sedge)
KEGG pathway crot00220
Organism: Carex rostrata (bottle sedge) (Eukaryotes > Plants > Monocots > Sedge family)
Genes are placed on KEGG's reference pathway by orthology. The organism may not use every step.
Only part of this genome's gene assignments is listed here.
Class: Metabolism > Amino acid metabolism

Reactions
* N-Acetyl-L-glutamate 5-phosphate => N-Acetyl-L-glutamate 5-semialdehyde. N-Acetyl-L-glutamate 5-semialdehyde + Orthophosphate + NADP+ <=> N-Acetyl-L-glutamate 5-phosphate + NADPH + H+ (R03443, EC 1.2.1.38). Catalysed by N-acetyl-gamma-glutamyl-phosphate reductase: 144572374.
* N-Acetyl-L-citrulline => L-Citrulline. N-Acetyl-L-citrulline + H2O <=> Acetate + L-Citrulline (R09107, EC 3.5.1.16). Catalysed by acetylornithine deacetylase: 144558043.
* L-Glutamine => Carbamoyl phosphate. 2 ATP + L-Glutamine + HCO3- + H2O <=> 2 ADP + Orthophosphate + L-Glutamate + Carbamoyl phosphate (R00575, EC 6.3.5.5). Catalysed by carbamoyl-phosphate synthase large subunit: CARB (144563714).
* N-Acetylornithine => L-Ornithine. N-Acetylornithine + H2O <=> Acetate + L-Ornithine (R00669, EC 3.5.1.16). Catalysed by acetylornithine deacetylase: 144558043.
* L-Arginine => L-Ornithine + Urea. L-Arginine + H2O <=> L-Ornithine + Urea (R00551, EC 3.5.3.1). Catalysed by arginase: 144561781.
* L-Glutamine => Ammonia. L-Glutamine + H2O <=> L-Glutamate + Ammonia (R00256, EC 6.3.5.5). Catalysed by carbamoyl-phosphate synthase large subunit: CARB.
* Urea => Ammonia + HCO3-. Urea + 2 H2O <=> HCO3- + 2 Ammonia (R13420, EC 3.5.1.5). Catalysed by urease: URE (144545622).
* 2-Oxoglutarate => L-Glutamate. L-Aspartate + 2-Oxoglutarate <=> Oxaloacetate + L-Glutamate (R00355, EC 2.6.1.1). Catalysed by aspartate aminotransferase, mitochondrial: ASP1 (144571430).
